L-arginine biosynthesis in Oceanococcus atlanticus

Class: Amino-acid biosynthesis. Proteins placed by automatic annotation (unreviewed entries).

Sub-pathway: N(2)-acetyl-L-ornithine from L-glutamate
Step 1 of 4: amino-acid N-acetyltransferase (EC 2.3.1.1). Genes: argA (ATO7_10582, A0A1Y1SG31)
  L-glutamate + acetyl-CoA = N-acetyl-L-glutamate + CoA + H(+) [RHEA:24292]
Step 1 of 4: amino-acid N-acetyltransferase (EC 2.3.1.1); glutamate N-acetyltransferase (EC 2.3.1.35). Genes: argJ (ATO7_05100, A0A1Y1SJ56)
  L-glutamate + acetyl-CoA = N-acetyl-L-glutamate + CoA + H(+) [RHEA:24292]
  N(2)-acetyl-L-ornithine + L-glutamate = N-acetyl-L-glutamate + L-ornithine [RHEA:15349]
Step 2 of 4: acetylglutamate kinase (EC 2.7.2.8). Genes: argB (ATO7_15712, A0A1Y1SAA8)
  N-acetyl-L-glutamate + ATP = N-acetyl-L-glutamyl 5-phosphate + ADP [RHEA:14629]
Step 3 of 4: N-acetyl-gamma-glutamyl-phosphate reductase (EC 1.2.1.38). Genes: argC (ATO7_15992, A0A1Y1SBM4)
  N-acetyl-L-glutamate 5-semialdehyde + phosphate + NADP(+) = N-acetyl-L-glutamyl 5-phosphate + NADPH + H(+) [RHEA:21588]
Step 4 of 4: acetylornithine transaminase (EC 2.6.1.11). Genes: argD (ATO7_07977, A0A1Y1SDF5), argD (ATO7_09682, A0A1Y1SFI4)
  N(2)-acetyl-L-ornithine + 2-oxoglutarate = N-acetyl-L-glutamate 5-semialdehyde + L-glutamate [RHEA:18049]

Sub-pathway: carbamoyl phosphate from bicarbonate
Step 1 of 1: carbamoyl-phosphate synthase (glutamine-hydrolyzing) (EC 6.3.5.5). Genes: carA (ATO7_12688, A0A1Y1SC72)
  hydrogencarbonate + L-glutamine + 2 ATP + H2O = carbamoyl phosphate + L-glutamate + 2 ADP + phosphate + 2 H(+) [RHEA:18633]
  L-glutamine + H2O = L-glutamate + NH4(+) [RHEA:15889]
Step 1 of 1: carbamoyl-phosphate synthase (glutamine-hydrolyzing) (EC 6.3.5.5); carbamoyl-phosphate synthase (ammonia) (EC 6.3.4.16). Genes: carB (ATO7_12693, A0A1Y1SD84)
  hydrogencarbonate + L-glutamine + 2 ATP + H2O = carbamoyl phosphate + L-glutamate + 2 ADP + phosphate + 2 H(+) [RHEA:18633]
  hydrogencarbonate + NH4(+) + 2 ATP = carbamoyl phosphate + 2 ADP + phosphate + 2 H(+) [RHEA:18029]

Sub-pathway: L-arginine from L-ornithine and carbamoyl phosphate
Step 2 of 3: argininosuccinate synthase (EC 6.3.4.5). Genes: argG (ATO7_06065, A0A1Y1SIA9)
  L-citrulline + L-aspartate + ATP = 2-(N(omega)-L-arginino)succinate + AMP + diphosphate + H(+) [RHEA:10932]
Step 3 of 3: argininosuccinate lyase (EC 4.3.2.1). Genes: argH (ATO7_06930, A0A1Y1SIU1)
  2-(N(omega)-L-arginino)succinate = fumarate + L-arginine [RHEA:24020]
